ATP-dependent chromatin remodeling - Phalaenopsis equestris
KEGG pathway peq03082
Organism: Phalaenopsis equestris (Eukaryotes > Plants > Monocots > Orchid family)
Derived from the reference map by orthology, which does not show that the pathway is active here.
Class: Genetic Information Processing > Chromosome

Genes
* 110030861: probable chromatin-remodeling complex ATPase chain isoform X1 [K11654; EC 5.6.2.-]
* 110031186: ISWI chromatin-remodeling complex ATPase CHR11-like [K11654; EC 5.6.2.-]
* 110038803: DNA polymerase epsilon subunit 3 isoform X1 [K02326; EC 2.7.7.7]
* 110019281: WD-40 repeat-containing protein MSI1 [K10752]
* 110022591: WD-40 repeat-containing protein MSI4 [K10752]
* 110025730: histone-binding protein MSI1-like [K10752]
* 110018776: CHD3-type chromatin-remodeling factor PICKLE-like [K11643; EC 5.6.2.-]
* 110032331: CHD3-type chromatin-remodeling factor PICKLE-like [K11643; EC 5.6.2.-]
* 110018434: histone deacetylase 9 isoform X1 [K06067; EC 3.5.1.98]
* 110019254: histone deacetylase 19 isoform X1 [K06067; EC 3.5.1.98]
* 110030792: histone deacetylase 6 [K06067; EC 3.5.1.98]
* 110038815: histone deacetylase 19-like [K06067; EC 3.5.1.98]
* 110020735: ATP-dependent helicase BRM-like isoform X1 [K11647; EC 5.6.2.-]
* 110027229: chromatin structure-remodeling complex protein BSH isoform X1 [K11648]
* 110025655: SWI/SNF complex subunit SWI3A [K11649]
* 110030812: SWI/SNF complex subunit SWI3B [K11649]
* 110033628: SWI/SNF complex subunit SWI3C isoform X1 [K11649]
* 110039585: SWI/SNF complex subunit SWI3D [K11649]
* 110031936: SWI/SNF complex component SNF12 homolog [K11650]
* 110023800: actin-related protein 4 [K11340]
* 110022063: uncharacterized protein LOC110022063 isoform X1 [K22184]
* 110022245: bromodomain-containing protein DDB_G0270170-like isoform X1 [K22184]
* 110036615: uncharacterized protein LOC110036615 [K22184]
* 110039334: uncharacterized protein LOC110039334 isoform X1 [K22184]
* 110018334: LOW QUALITY PROTEIN: DNA helicase INO80 [K11665; EC 5.6.2.-]
* 110019956: chromatin-remodeling complex subunit ies6 [K11667]
* 110026662: uncharacterized protein LOC110026662 isoform X1 [K11671]
* 110028063: uncharacterized protein LOC110028063 [K11671]
* 110020807: ubiquitin carboxyl-terminal hydrolase 2 [K05610; EC 3.4.19.12]
* 110038387: ruvB-like protein 1 [K04499; EC 5.6.2.4]
* 110025556: ruvB-like 2 [K11338; EC 5.6.2.3]
* 110022894: actin-related protein 5 [K11672]
* 110024662: actin-related protein 9 isoform X1 [K11673]
* 110022407: protein PHOTOPERIOD-INDEPENDENT EARLY FLOWERING 1 isoform X1 [K11661; EC 5.6.2.-]
* 110033503: SWR1-complex protein 4 isoform X1 [K11324]
* 110032781: transcription initiation factor TFIID subunit 14b isoform X1 [K11341]
* 110028758: SWR1 complex subunit 2 [K11664]
* 110018661: histone H2A [K11251]
* 110019655: histone H2A variant 1 [K11251]
* 110024174: histone H2A-like [K11251]
* 110024175: probable histone H2A.2 [K11251]
* 110024806: histone H2AX [K11251]
* 110025134: probable histone H2A variant 3 [K11251]
* 110027473: probable histone H2A.3 [K11251]
* 110029355: probable histone H2A variant 3 [K11251]
* 110030857: probable histone H2A.3 [K11251]
* 110031929: probable histone H2A.3 [K11251]
* 110031932: probable histone H2A.3 [K11251]
* 110032082: histone H2A-beta, sperm-like [K11251]
* 110035410: probable histone H2A.3 [K11251]
* 110032585: actin-related protein 6 [K11662]
* 110030667: SWR1 complex subunit 6 [K11663]
* 110039435: LOW QUALITY PROTEIN: transformation/transcription domain-associated protein-like [K08874]
* 110032668: protein MRG1 [K11339]
* 110025934: uncharacterized protein LOC110025934 [K11322]
* 110019675: uncharacterized protein LOC110019675 isoform X1 [K11344]
* 110025181: chromatin modification-related protein MEAF6 [K11344]
